DTDP-L-rhamnose biosynthesis in Polynucleobacter duraquae

Class: Carbohydrate biosynthesis. Proteins placed by automatic annotation (unreviewed entries).

Member: dTDP-4-dehydrorhamnose 3,5-epimerase (EC 5.1.3.13). Genes: CL55_00002650 (A0A0E3V0I0)
  dTDP-4-dehydro-6-deoxy-alpha-D-glucose = dTDP-4-dehydro-beta-L-rhamnose [RHEA:16969]
Member: dTDP-4-dehydrorhamnose reductase (EC 1.1.1.133). Genes: CL55_00002630 (A0A0E3ZIN3), CL55_00003330 (A0A0E3ZK56)
  dTDP-beta-L-rhamnose + NADP(+) = dTDP-4-dehydro-beta-L-rhamnose + NADPH + H(+) [RHEA:21796]
